Glyoxylate and dicarboxylate metabolism - Lacimicrobium alkaliphilum
KEGG pathway lal00630
Organism: Lacimicrobium alkaliphilum (Prokaryotes > Bacteria > other Gammaproteobacteria > Lacimicrobium)
The steps and any description are KEGG's general ones. This genome's genes are matched to them by orthology.
Class: Metabolism > Carbohydrate metabolism

Glyoxylate cycle (module M00012, complete in this genome)
Step 1: Acetyl-CoA + Oxaloacetate <=> Citrate. Citrate + CoA <=> Acetyl-CoA + H2O + Oxaloacetate (R00351, EC 2.3.3.1, 2.3.3.5). Catalysed by citrate synthase: gltA (AT746_08565); 2-methylcitrate synthase: AT746_06710.
Step 2: Citrate <=> cis-Aconitate. Citrate <=> cis-Aconitate + H2O (R01325, EC 4.2.1.3). Catalysed by aconitate hydratase: acnA (AT746_15245); aconitate hydratase 2 / 2-methylisocitrate dehydratase: AT746_16000.
Step 3: cis-Aconitate <=> Isocitrate. Isocitrate <=> cis-Aconitate + H2O (R01900, EC 4.2.1.3). Catalysed by aconitate hydratase: acnA; aconitate hydratase 2 / 2-methylisocitrate dehydratase: AT746_16000.
Step 4: Isocitrate => Glyoxylate. Isocitrate <=> Succinate + Glyoxylate (R00479, EC 4.1.3.1). Catalysed by isocitrate/methylisocitrate lyase: AT746_14630.
Step 5: Acetyl-CoA + Glyoxylate <=> (S)-Malate. (S)-Malate + CoA <=> Acetyl-CoA + H2O + Glyoxylate (R00472, EC 2.3.3.9). Catalysed by malate synthase: AT746_14640.
Step 6: (S)-Malate <=> Oxaloacetate. (S)-Malate + NAD+ <=> Oxaloacetate + NADH + H+ (R00342, EC 1.1.1.37). Catalysed by malate dehydrogenase: AT746_03715.

Further reactions
Acetyl-CoA => Acetoacetyl-CoA. 2 Acetyl-CoA <=> CoA + Acetoacetyl-CoA (R00238, EC 2.3.1.9). Catalysed by acetyl-CoA C-acetyltransferase: AT746_17445, AT746_17450, AT746_08770.
2-Phosphoglycolate => Glycolate. 2-Phosphoglycolate + H2O <=> Glycolate + Orthophosphate (R01334, EC 3.1.3.18). Catalysed by phosphoglycolate phosphatase: AT746_08925.
Hydrogen peroxide => Oxygen. 2 Hydrogen peroxide <=> Oxygen + 2 H2O (R00009, EC 1.11.1.6). Catalysed by catalase: AT746_01870.
Glycine => L-Serine. 5,10-Methylenetetrahydrofolate + Glycine + H2O <=> Tetrahydrofolate + L-Serine (R00945, EC 2.1.2.1). Catalysed by glycine hydroxymethyltransferase: glyA (AT746_13775).
D-Glycerate => 3-Phospho-D-glycerate. ATP + D-Glycerate <=> ADP + 3-Phospho-D-glycerate (R01514, EC 2.7.1.31). Catalysed by D-glycerate 3-kinase: AT746_01430.
Glycine => Ammonia. Glycine + Tetrahydrofolate + NAD+ <=> 5,10-Methylenetetrahydrofolate + Ammonia + CO2 + NADH + H+ (R01221, EC 1.4.1.27). Catalysed by dihydrolipoyl dehydrogenase: AT746_16075; glycine cleavage system T protein (aminomethyltransferase): gcvT (AT746_04205); glycine cleavage system H protein: AT746_04210.
L-Glutamate => L-Glutamine. ATP + L-Glutamate + Ammonia <=> ADP + Orthophosphate + L-Glutamine (R00253, EC 6.3.1.2). Catalysed by glutamine synthetase: glnA (AT746_00850), AT746_07215, AT746_07235.
Hydroxypyruvate <=> 2-Hydroxy-3-oxopropanoate (R01394, EC 5.3.1.22). Catalysed by hydroxypyruvate isomerase: AT746_00165.
Acetate => Acetyl-CoA. ATP + Acetate + CoA <=> AMP + Diphosphate + Acetyl-CoA (R00235, EC 6.2.1.1). Catalysed by acetyl-CoA synthetase: AT746_08095.
4-Hydroxy-2-oxoglutarate <=> Pyruvate + Glyoxylate (R00470, EC 4.1.3.42). Catalysed by 2-dehydro-3-deoxyphosphogluconate aldolase / (4S)-4-hydroxy-2-oxoglutarate aldolase: AT746_07995.
N-Formylderivatives => Formate. 10-Formyltetrahydrofolate + H2O <=> Formate + Tetrahydrofolate (R00944, EC 3.5.1.10). Catalysed by formyltetrahydrofolate deformylase: AT746_02785.

Compounds on the reference map, across all species
Oxygen; CO2; Ammonia; Pyruvate; Acetyl-CoA; L-Glutamate; 2-Oxoglutarate; Hydrogen peroxide; Acetate; Oxaloacetate; Glycine; Succinate; Glyoxylate; Formate; L-Glutamine; L-Serine; Succinyl-CoA; Propanoyl-CoA; Glycerone phosphate; Butanoyl-CoA; (S)-Malate; Citrate; Glycolate; Hydroxypyruvate; 3-Phospho-D-glycerate; Oxalate; D-Glycerate; Glycolaldehyde; Isocitrate; Oxalyl-CoA; Acetoacetyl-CoA; cis-Aconitate; meso-Tartaric acid; 2-Phospho-D-glycerate; (S)-Methylmalonyl-CoA; Formyl-CoA; Crotonoyl-CoA; Pentanoyl-CoA; (R,R)-Tartaric acid; Dihydroxyfumarate; 2-Phosphoglycolate; 4-Hydroxy-2-oxoglutarate; 2-Hydroxy-3-oxopropanoate; D-Ribulose 1,5-bisphosphate; (R)-Methylmalonyl-CoA; Ethylene glycol; Mesaconate; 3-Ethylmalate; 3-Oxalomalate; 3-Propylmalate; Formyl phosphate; 2-Hydroxy-3-oxoadipate; 2-Hydroxy-3-oxosuccinate; trans-2,3-Epoxysuccinate; (R)-3-Hydroxybutanoyl-CoA; L-threo-3-Methylaspartate; L-Malyl-CoA; L-erythro-3-Methylmalyl-CoA; 2-Methylfumaryl-CoA; N-Formylderivatives; (2S)-Ethylmalonyl-CoA; (2S)-Methylsuccinyl-CoA; (2R)-Ethylmalonyl-CoA; D-Ribulose 1-phosphate

Modules complete in this genome
Glyoxylate cycle (M00012)

Related pathways
Glycolysis / Gluconeogenesis; Citrate cycle (TCA cycle); Pentose phosphate pathway; Ascorbate and aldarate metabolism; Fatty acid degradation; Purine metabolism; Alanine, aspartate and glutamate metabolism; Glycine, serine and threonine metabolism; Pyruvate metabolism; Carbon fixation by Calvin cycle; Vitamin B6 metabolism; Nitrogen metabolism
